UDP-alpha-D-glucuronate biosynthesis in Streptomyces sporangiiformans

Class: Nucleotide-sugar biosynthesis. Proteins placed by automatic annotation (unreviewed entries).

Sub-pathway: UDP-alpha-D-glucuronate from UDP-alpha-D-glucose
Step 1 of 1: UDP-glucose 6-dehydrogenase (EC 1.1.1.22). Genes: FGD71_021920 (A0A505DK97)
  UDP-alpha-D-glucose + 2 NAD(+) + H2O = UDP-alpha-D-glucuronate + 2 NADH + 3 H(+) [RHEA:23596]
